Organism: Pseudanabaena biceps PCC 7429. Proteins placed by automatic annotation (unreviewed entries).

Sub-pathway: S-methyl-5-thio-alpha-D-ribose 1-phosphate from S-methyl-5'-thioadenosine (phosphorylase route)
Step 1 of 1: S-methyl-5'-thioadenosine phosphorylase (EC 2.4.2.28). Genes: mtnP (Pse7429DRAFT_2983, L8N2K8)
  S-methyl-5'-thioadenosine + phosphate = 5-(methylsulfanyl)-alpha-D-ribose 1-phosphate + adenine [RHEA:11852]

Sub-pathway: L-methionine from S-methyl-5-thio-alpha-D-ribose 1-phosphate
Step 1 of 6: S-methyl-5-thioribose-1-phosphate isomerase (EC 5.3.1.23). Genes: mtnA (Pse7429DRAFT_3823, L8MW73)
  5-(methylsulfanyl)-alpha-D-ribose 1-phosphate = 5-(methylsulfanyl)-D-ribulose 1-phosphate [RHEA:19989]

Pathway: L-methionine biosynthesis via salvage pathway (amino-acid biosynthesis) in Pseudanabaena biceps PCC 7429.
